A KEGG organism pathway
Organism: Gracilinanus agilis (agile gracile opossum) (Eukaryotes > Animals > Mammals > Didelphimorphia)
Derived from the reference map by orthology, which does not show that the pathway is active here.

Interactions and regulation (reference wiring, genes placed by orthology)
Key: -> activation, -| inhibition, => induced expression, =| repressed expression, --- binding, -+- dissociation, ..> indirect effect, -/- lost interaction, ... state change.
NTNG1 --- LRRC4C
NTN1 -> DCC; the complex of DCC + UNC5D group (UNC5D, UNC5B, UNC5A, UNC5C)
DCC -> PLCG1/PLCG2
DCC -> PTK2 (phosphorylation)
DCC --- NCK1
NCK1 --- PAK1 group (PAK1, PAK2, PAK3, PAK4, PAK5, 123237916 [PAK6])
PTK2 -> FYN; SRC
SRC -> RAC1/RAC2/RAC3; CDC42 group (CDC42, 123238976 [CDC42], 123241296 [CDC42], 123249295 [CDC42])
CDC42 group -> PAK1 group; ABLIM3/ABLIM1/ABLIM2
RAC1/RAC2/RAC3 -> PAK1 group; ABLIM3/ABLIM1/ABLIM2
FYN -> RAC1/RAC2/RAC3; CDC42 group
FYN -| RHOA/123237869 [RHOA]
RHOA/123237869 [RHOA] -> ROCK1 group (ROCK1, ROCK2, 123251954 [ROCK1], 123252087 [ROCK1])
PLCG1/PLCG2 -> Calcium cation (indirect effect)
Calcium cation -> PPP3CB group (PPP3CB, PPP3CC, PPP3CA, PPP3R1)
PPP3CB group -> NFATC2/NFATC3/NFATC4 (dephosphorylation)
NTNG2 --- LRRC4
RGMA -> NEO1
NEO1 -> PTK2
NEO1 --- ARHGEF12
PTK2 -> RHOA/123237869 [RHOA] (indirect effect)
ROCK1 group -> MYL5 group (MYL5, MYL9, 123232312 [MYL12], 123239461 [MYL12], 123239477 [MYL12], 123245147 [MYL12]) (phosphorylation)
PTK2 -> DCC; UNC5D group (phosphorylation)
UNC5D group --- PTPN11/123243044 [PTPN11]
SRC -> DCC; UNC5D group (phosphorylation)
EFNA5 group (EFNA5, EFNA1, 123245170 [EFNA], 123247783 [EFNA], 123254950 [EFNA]) -> RASA1; FYN; EPHA1 group (EPHA1, EPHA2, EPHA3, EPHA4, EPHA5, EPHA6, EPHA7, EPHA8)
EPHA1 group -> ABL1; RASA1; NGEF
NGEF -> RHOA/123237869 [RHOA]
NGEF -| RAC1/RAC2/RAC3; CDC42 group
RASA1 -| KRAS group (KRAS, NRAS, 123251828 [KRAS], 123232515 [NRAS])
KRAS group -> MAPK3/MAPK1 (indirect effect)
ABL1 -> ENAH
EFNB2/EFNB3/EFNB1 -> NCK2; EPHB1 group (EPHB1, EPHB2, EPHB3, EPHB4, EPHB6)
EFNB2/EFNB3/EFNB1 --- RGS3
RGS3 -| GNAI3/GNAI2/GNAI1
NCK2 -> PTK2
EPHB1 group -> ABL1; RASA1; NGEF
CXCL12 -> CXCR4
CXCR4 -> GNAI3/GNAI2/GNAI1
SLIT1 -> ROBO2; ROBO1
ROBO1 -> SRGAP3/SRGAP2/SRGAP1; the complex of NCK2 + PAK1 group
the complex of NCK2 + PAK1 group -> RAC1/RAC2/RAC3
SRGAP3/SRGAP2/SRGAP1 -| CDC42 group
ROBO2 -> SRGAP3/SRGAP2/SRGAP1; the complex of NCK2 + PAK1 group
SLIT2 -> ROBO2; ROBO1
ROBO3 -| ROBO1
ABL1 -> ENAH; ROBO2; ROBO1 (phosphorylation)
PAK1 group --- NCK2
SEMA3G group (SEMA3G, SEMA3F, SEMA3B, SEMA3D, SEMA3C, SEMA3A, SEMA3E) -> NRP1
FES -> PLXNA2 group (PLXNA2, PLXNA1, PLXNA4, 123255013 [PLXNA]); 123233073 [DPYSL2] (phosphorylation)
PLXNA2 group -> RAC1/RAC2/RAC3
PLXNA2 group --- RND1; NRP1
PAK1 group -> LIMK1/LIMK2 (phosphorylation)
LIMK1/LIMK2 -| CFL2 group (CFL2, CFL1, 123231297 [CFL], 123249683 [CFL]) (phosphorylation)
RND1 -| RHOA/123237869 [RHOA]
FYN -> PLXNA2 group; CDK5 (phosphorylation)
CDK5 -> 123233073 [DPYSL2] (phosphorylation)
RHOD -| RND1
RHOD --- PLXNA2 group
GSK3B -> 123233073 [DPYSL2] (phosphorylation)
SEMA4C group (SEMA4C, SEMA4B, SEMA4G, SEMA4A, SEMA4D, SEMA4F) -> PLXNB2/PLXNB1/123253374 [PLXNB]
PLXNB2/PLXNB1/123253374 [PLXNB] -| RAC1/RAC2/RAC3; RRAS
PLXNB2/PLXNB1/123253374 [PLXNB] --- MET; RND1; ARHGEF12
RRAS -> RHOA/123237869 [RHOA]
RHOA/123237869 [RHOA] -> RAF1 (indirect effect)
ARHGEF12 -> RHOA/123237869 [RHOA]
RND1 -> RHOA/123237869 [RHOA]
SEMA7A -> ITGB1
ITGB1 -> PTK2 (indirect effect)
PTK2 -> MAPK3/MAPK1 (indirect effect)
SHH -> PTCH1
PTCH1 -> SMO
SMO -> PRKCA
SMO -> Calcium cation (indirect effect)
Calcium cation -> PRKCA
PRKCA -> ILK (phosphorylation)
WNT5A/WNT5B -> FZD3/123233407 [FZD3]; RYK
RYK -> Calcium cation (indirect effect)
Calcium cation -> CAMK2G group (CAMK2G, CAMK2B, CAMK2A, 123252280 [CAMK2])
FZD3/123233407 [FZD3] -> Calcium cation (indirect effect)
SMO -> FYN/SRC (phosphorylation, indirect effect)
WNT4 -> FZD3/123233407 [FZD3]
FZD3/123233407 [FZD3] -> PIK3CD group (PIK3CD, PIK3CB, PIK3CA, PIK3R1, 123256513 [PIK3R1_2_3], 123256515 [PIK3R1_2_3]) (indirect effect)
PIK3CD group -> PDPK1/123244679 [PDPK1] (indirect effect)
PDPK1/123244679 [PDPK1] -> the complex of PRKCZ + PARD6A group (PARD6A, PARD6B, PARD6G, 123254010 [PARD6]) + PARD3 (indirect effect)
the complex of PRKCZ + PARD6A group + PARD3 -| GSK3B (phosphorylation)
BMP7 -> the complex of BMPR1B + BMPR2
the complex of BMPR1B + BMPR2 -> LIMK1
LIMK1 -| CFL2 group (phosphorylation)
TRPC1 group (TRPC1, TRPC3, TRPC4, TRPC5, TRPC6) -> BMPR2
PPP3CB group -> SSH2/SSH3/SSH1
SSH2/SSH3/SSH1 -> CFL2 group (dephosphorylation)
PARD3 --- the complex of PRKCZ + PARD6A group

Genes
WNT4 (123241007): protein Wnt-4 [K00408]
WNT5A (123246628): protein Wnt-5a [K00444]
WNT5B (123248652): protein Wnt-5b [K00444]
PIK3CD (123240288): phosphatidylinositol 4,5-bisphosphate 3-kinase catalytic subunit delta isoform [K00922; EC 2.7.1.153]
PIK3CB (123242322): phosphatidylinositol 4,5-bisphosphate 3-kinase catalytic subunit beta isoform isoform X1 [K00922; EC 2.7.1.153]
PIK3CA (123242831): phosphatidylinositol 4,5-bisphosphate 3-kinase catalytic subunit alpha isoform [K00922; EC 2.7.1.153]
PLCG1 (123237416): 1-phosphatidylinositol 4,5-bisphosphate phosphodiesterase gamma-1 isoform X1 [K01116; EC 3.1.4.11]
CDK5 (123250574): cyclin-dependent-like kinase 5 isoform X1 [K02090; EC 2.7.11.22]
FZD3 (123233406): frizzled-3 [K02329]
123233407: frizzled 3 [K02329]
PIK3R1 (123236876): phosphatidylinositol 3-kinase regulatory subunit alpha isoform X1 [K02649]
123256513: phosphoinositide-3-kinase regulatory subunit alpha/beta/delta [K02649]
123256515: phosphoinositide-3-kinase regulatory subunit alpha/beta/delta [K02649]
PRKCA (123245333): protein kinase C alpha type isoform X1 [K02677; EC 2.7.11.13]
GSK3B (123242376): glycogen synthase kinase-3 beta isoform X1 [K03083; EC 2.7.11.26]
CXCR4 (123239333): C-X-C chemokine receptor type 4 [K04189]
PARD3 (123248808): partitioning defective 3 homolog isoform X1 [K04237]
PPP3CB (123232952): serine/threonine-protein phosphatase 2B catalytic subunit beta isoform [K04348; EC 3.1.3.16]
PPP3CC (123236954): serine/threonine-protein phosphatase 2B catalytic subunit gamma isoform [K04348; EC 3.1.3.16]
PPP3CA (123252235): serine/threonine-protein phosphatase 2B catalytic subunit alpha isoform [K04348; EC 3.1.3.16]
RASA1 (123236490): ras GTPase-activating protein 1 isoform X1 [K04352]
RAF1 (123239466): RAF proto-oncogene serine/threonine-protein kinase isoform X1 [K04366; EC 2.7.11.1]
MAPK3 (123230857): mitogen-activated protein kinase 3 [K04371; EC 2.7.11.24]
MAPK1 (123245714): mitogen-activated protein kinase 1 isoform X1 [K04371; EC 2.7.11.24]
RAC1 (123234292): ras-related C3 botulinum toxin substrate 1 isoform X1 [K04392]
123238976: cell division control protein 42 homolog [K04393]
CDC42 (123240362): cell division control protein 42 homolog isoform X1 [K04393]
123241296: cell division control protein 42 homolog [K04393]
123249295: cell division control protein 42 homolog [K04393]
PAK1 (123240520): serine/threonine-protein kinase PAK 1 isoform X1 [K04409; EC 2.7.11.1]
PAK2 (123242334): serine/threonine-protein kinase PAK 2 [K04410; EC 2.7.11.1]
123237869: transforming protein RhoA-like isoform X1 [K04513]
RHOA (123249464): transforming protein RhoA [K04513]
ROCK1 (123239370): rho-associated protein kinase 1 [K04514; EC 2.7.11.39]
123251954: rho-associated protein kinase 1-like [K04514; EC 2.7.11.39]
123252087: rho-associated protein kinase 1-like [K04514; EC 2.7.11.39]
CAMK2G (123232945): calcium/calmodulin-dependent protein kinase type II subunit gamma isoform X1 [K04515; EC 2.7.11.17]
CAMK2B (123233534): calcium/calmodulin-dependent protein kinase type II subunit beta [K04515; EC 2.7.11.17]
CAMK2A (123237530): calcium/calmodulin-dependent protein kinase type II subunit alpha isoform X1 [K04515; EC 2.7.11.17]
123252280: calcium/calmodulin-dependent protein kinase type II subunit delta [K04515; EC 2.7.11.17]
GNAI3 (123244023): guanine nucleotide-binding protein G(i) subunit alpha-3 [K04630]
GNAI2 (123248059): guanine nucleotide-binding protein G(i) subunit alpha-2 [K04630]
GNAI1 (123250482): guanine nucleotide-binding protein G(i) subunit alpha-1 [K04630]
BMPR2 (123242702): bone morphogenetic protein receptor type-2 [K04671; EC 2.7.11.30]
TRPC1 (123242775): short transient receptor potential channel 1 [K04964]
TRPC3 (123251228): short transient receptor potential channel 3 isoform X1 [K04966]
TRPC4 (123238843): short transient receptor potential channel 4 isoform X1 [K04967]
TRPC5 (123253419): short transient receptor potential channel 5 [K04968]
TRPC6 (123238980): short transient receptor potential channel 6 [K04969]
MET (123250354): hepatocyte growth factor receptor [K05099; EC 2.7.10.1]
EPHA1 (123249897): ephrin type-A receptor 1 [K05102; EC 2.7.10.1]
EPHA2 (123240981): ephrin type-A receptor 2 [K05103; EC 2.7.10.1]
EPHA3 (123239649): ephrin type-A receptor 3 [K05104; EC 2.7.10.1]
EPHA4 (123242751): ephrin type-A receptor 4 [K05105; EC 2.7.10.1]
EPHA5 (123252387): ephrin type-A receptor 5 [K05106; EC 2.7.10.1]
EPHA6 (123239654): ephrin type-A receptor 6 [K05107; EC 2.7.10.1]
EPHA7 (123245341): ephrin type-A receptor 7 isoform X1 [K05108; EC 2.7.10.1]
EPHA8 (123243132): ephrin type-A receptor 8 isoform X1 [K05109; EC 2.7.10.1]
EPHB1 (123241527): ephrin type-B receptor 1 [K05110; EC 2.7.10.1]
EPHB2 (123243137): ephrin type-B receptor 2 [K05111; EC 2.7.10.1]
EPHB3 (123247569): ephrin type-B receptor 3 [K05112; EC 2.7.10.1]
EPHB4 (123244824): ephrin type-B receptor 4 [K05113; EC 2.7.10.1]
EPHB6 (123248967): ephrin type-B receptor 6 [K05114; EC 2.7.10.1]
RYK (123242330): tyrosine-protein kinase RYK [K05128; EC 2.7.10.1]
EFNA5 (123236227): ephrin-A5 [K05462]
EFNA1 (123244853): ephrin-A1 [K05462]
123245170: ephrin-A1-like [K05462]
123247783: ephrin-A3 isoform X1 [K05462]
123254950: ephrin-A2-like [K05462]
EFNB2 (123242634): ephrin-B2 isoform X1 [K05463]
EFNB3 (123245522): ephrin-B3 [K05463]
EFNB1 (123253717): ephrin-B1 [K05463]
FYN (123246567): tyrosine-protein kinase Fyn [K05703; EC 2.7.10.2]
SRC (123237408): proto-oncogene tyrosine-protein kinase Src isoform X1 [K05704; EC 2.7.10.2]
ITGB1 (123248584): integrin beta-1 isoform X1 [K05719]
PTK2 (123241697): focal adhesion kinase 1 isoform X1 [K05725; EC 2.7.10.2]
PAK3 (123253292): serine/threonine-protein kinase PAK 3 [K05733; EC 2.7.11.1]
PAK4 (123240041): serine/threonine-protein kinase PAK 4 [K05734; EC 2.7.11.1]
123237916: serine/threonine-protein kinase PAK 6 isoform X1 [K05735; EC 2.7.11.1]
PAK5 (123233372): serine/threonine-protein kinase PAK 5 [K05736; EC 2.7.11.1]
LIMK1 (123247504): LIM domain kinase 1 [K05743; EC 2.7.11.1]
LIMK2 (123245448): LIM domain kinase 2 isoform X1 [K05744; EC 2.7.11.1]
ENAH (123246009): enabled [K05746]
123231297: cofilin-2-like [K05765]
CFL2 (123235753): cofilin-2 [K05765]
123249683: cofilin-1-like [K05765]
CFL1 (123251260): cofilin-1 [K05765]
SSH2 (123244410): protein phosphatase Slingshot homolog 2 [K05766; EC 3.1.3.16, 3.1.3.48]
SSH3 (123252802): protein phosphatase Slingshot homolog 3 [K05766; EC 3.1.3.16, 3.1.3.48]
SSH1 (123256904): protein phosphatase Slingshot homolog 1 [K05766; EC 3.1.3.16, 3.1.3.48]
PLCG2 (123237042): 1-phosphatidylinositol 4,5-bisphosphate phosphodiesterase gamma-2 [K05859; EC 3.1.4.11]
PARD6A (123234641): partitioning defective 6 homolog alpha [K06093]
PARD6B (123235060): partitioning defective 6 homolog beta [K06093]
PARD6G (123239980): partitioning defective 6 homolog gamma [K06093]
123254010: partitioning defective protein 6 [K06093]
PTCH1 (123231296): patched 1 [K06225]
SMO (123248802): smoothened [K06226]
PPP3R1 (123233359): calcineurin subunit B type 1 [K06268]
ILK (123240475): integrin-linked protein kinase [K06272; EC 2.7.11.1]
PDPK1 (123231496): 3-phosphoinositide-dependent protein kinase 1 [K06276; EC 2.7.11.1]
123244679: 3-phosphoinositide-dependent protein kinase 1-like [K06276; EC 2.7.11.1]
SEMA4C (123235015): semaphorin-4C [K06521]
SEMA4B (123238101): semaphorin-4B isoform X1 [K06521]
SEMA4G (123238127): semaphorin-4G [K06521]
SEMA4A (123244106): semaphorin-4A [K06521]
SEMA4D (123250870): semaphorin-4D [K06521]
SEMA4F (123252494): semaphorin-4F [K06521]
SEMA7A (123234346): semaphorin-7A [K06529]
ABL1 (123237223): tyrosine-protein kinase ABL1 isoform X1 [K06619; EC 2.7.10.2]
NRP1 (123249412): neuropilin-1 isoform X1 [K06724]
ROBO1 (123242517): roundabout, axon guidance receptor 1 [K06753]
ROBO2 (123241667): roundabout homolog 2 [K06754]
ROBO3 (123238933): roundabout, axon guidance receptor 3 [K06755]
DCC (123252157): deleted in colorectal carcinoma [K06765]
NEO1 (123234357): neogenin [K06766]
PLXNA2 (123245981): plexin A [K06820]
PLXNA1 (123247314): plexin A [K06820]
PLXNA4 (123249924): plexin A [K06820]
123255013: plexin A [K06820]
PLXNB2 (123250279): plexin B [K06821]
123253374: plexin B [K06821]
PLXNB1 (123255910): plexin B [K06821]
SLIT1 (123234295): slit 1 [K06838]
SLIT2 (123252016): slit 2 [K06839]
SEMA3G (123245258): semaphorin 3 [K06840]
SEMA3F (123247755): semaphorin 3 [K06840]
SEMA3B (123247905): semaphorin 3 [K06840]
SEMA3D (123248496): semaphorin 3 [K06840]
SEMA3C (123248560): semaphorin 3 [K06840]
SEMA3A (123248841): semaphorin 3 [K06840]
SEMA3E (123249993): semaphorin 3 [K06840]
SEMA5A (123238079): semaphorin 5 [K06841]
SEMA5B (123239458): semaphorin 5 [K06841]
SEMA6B (123232134): semaphorin 6 [K06842]
SEMA6A (123235766): semaphorin 6 [K06842]
SEMA6D (123237958): semaphorin 6 [K06842]
SEMA6C (123247291): semaphorin 6 [K06842]
NTN1 (123243933): netrin 1 [K06843]
NTN3 (123230869): netrin 3 [K06844]
123240508: netrin 4 [K06845]
NTN4 (123249142): netrin 4 [K06845]
123243044: tyrosine-protein phosphatase non-receptor type 11-like [K07293; EC 3.1.3.48]
PTPN11 (123256872): tyrosine-protein phosphatase non-receptor type 11 [K07293; EC 3.1.3.48]
NCK1 (123239417): cytoplasmic protein NCK1 isoform X1 [K07365]
ABLIM3 (123237484): actin-binding LIM protein [K07520]
ABLIM1 (123238179): actin-binding LIM protein [K07520]
ABLIM2 (123252155): actin-binding LIM protein [K07520]
UNC5D (123233433): netrin receptor unc-5 [K07521]
UNC5B (123234338): netrin receptor unc-5 [K07521]
UNC5A (123235494): netrin receptor unc-5 [K07521]
UNC5C (123251060): netrin receptor unc-5 [K07521]
NTNG1 (123246699): netrin-G1 [K07522]
LRRC4C (123252031): netrin-G1 ligand [K07523]
RGS3 (123237271): regulator of G-protein signalling 3 [K07524]
NGEF (123246887): neuronal guanine nucleotide exchange factor [K07525]
SRGAP3 (123236827): SLIT-ROBO Rho GTPase activating protein [K07526]
SRGAP2 (123243579): SLIT-ROBO Rho GTPase activating protein [K07526]
SRGAP1 (123249430): SLIT-ROBO Rho GTPase activating protein [K07526]
FES (123234216): tyrosine-protein kinase Fes/Fps [K07527; EC 2.7.10.2]
123233073: dihydropyrimidinase-related protein 2 [K07528]
RHOD (123251392): Ras homolog gene family, member D [K07530]
RND1 (123249384): Rho family GTPase 1 [K07531]
ARHGEF12 (123242120): Rho guanine nucleotide exchange factor 12 [K07532]
KRAS (123248684): GTPase KRas isoform X1 [K07827]
123251828: GTPase KRas [K07827]
123232515: GTPase NRas-like [K07828]
NRAS (123247194): GTPase NRas [K07828]
RRAS (123254538): ras-related protein R-Ras isoform X1 [K07829]
RAC2 (123250082): ras-related C3 botulinum toxin substrate 2 [K07860]
RAC3 (123247605): ras-related C3 botulinum toxin substrate 3 isoform X1 [K07861]
CXCL12 (123232986): stromal cell-derived factor 1 [K10031]
SHH (123249854): sonic hedgehog [K11988]
MYL5 (123252503): myosin light chain 5 [K12753]
MYL9 (123235449): myosin regulatory light polypeptide 9 [K12755]
123232312: myosin regulatory light polypeptide 9-like isoform X1 [K12757]
123239461: myosin regulatory light polypeptide 9 isoform X1 [K12757]
123239477: myosin regulatory light chain 12B [K12757]
123245147: myosin regulatory light polypeptide 9-like isoform X1 [K12757]
BMPR1B (123253139): bone morphogenetic protein receptor type-1B [K13578; EC 2.7.11.30]
LRRC4 (123250507): netrin-G2 ligand [K16351]
NTNG2 (123235216): netrin-G2 [K16359]
BMP7 (123233560): bone morphogenetic protein 7 [K16621]
NFATC2 (123237139): nuclear factor of activated T-cells, cytoplasmic 2 [K17332]
NFATC3 (123236785): nuclear factor of activated T-cells, cytoplasmic 3 isoform X1 [K17333]
NFATC4 (123234111): nuclear factor of activated T-cells, cytoplasmic 4 [K17334]
ROCK2 (123233446): rho-associated protein kinase 2 [K17388; EC 2.7.11.39]
PRKCZ (123240168): protein kinase C zeta type isoform X1 [K18952; EC 2.7.11.13]
NCK2 (123242595): cytoplasmic protein NCK2 [K19862]
RGMA (123234204): repulsive guidance molecule A [K23096]

Name of this pathway: Axon guidance - Gracilinanus agilis (agile gracile opossum)
KEGG pathway gas04360
Class: Organismal Systems > Development and regeneration
